EMBL GEMs Micromonospora krabiensis DSM 45344: Oxidative Phosphorylation
Organism: Micromonospora krabiensis DSM 45344
18 reactions and 33 genes.
The model file names no subsystems; reactions are grouped by the subsystem or pathway that their identifiers have in BiGG, VMH, KEGG or MetaCyc, so a group may be only a fragment of its pathway.

1. Glucose dehydrogenase (ubiquinone-8 as acceptor) (periplasm) (GLCDpp)
   Ubiquinone-8 [cytosol] + D-Glucose [periplasm] + H2O [periplasm] → Ubiquinol-8 [cytosol] + D-Gluconate [periplasm] + H+ [periplasm]
   Genes: WP_091590194.1 or WP_091598794.1

2. L-Lactate dehydrogenase (ubiquinone) (L_LACD2), EC 1.1.2.3
   L-Lactate + Ubiquinone-8 → Pyruvate + Ubiquinol-8  (cytosol)
   Genes: WP_091598178.1 or (WP_091588658.1 and WP_091597998.1 and WP_091598001.1)

3. Pyruvate oxidase (POX)
   H2O + Pyruvate + Ubiquinone-8 → Acetate + CO2 + Ubiquinol-8  (cytosol)
   Genes: WP_091590076.1

4. NADH dehydrogenase (ubiquinone-8 ) (NADH5)
   H+ + NADH + Ubiquinone-8 → NAD+ + Ubiquinol-8  (cytosol)
   Genes: WP_091589356.1

5. NADPH Quinone Reductase (Ubiquinone-8) (NADPHQR2)
   H+ + NADPH + Ubiquinone-8 → NADP+ + Ubiquinol-8  (cytosol)
   Genes: WP_091588345.1 or WP_091593911.1

6. NAD transhydrogenase (NADTRHD), EC 1.6.1.3
   NAD+ + NADPH → NADH + NADP+  (cytosol)
   Genes: WP_091589452.1

7. Nitrite Reductase (NADH) (NTRIR2x), EC 1.7.1.4
   5 H+ + 3 NADH + Nitrite → 2 H2O + 3 NAD+ + Ammonium  (cytosol)
   Genes: (WP_091595015.1 and WP_091595019.1) or (WP_091595015.1 and WP_091595017.1 and WP_091595387.1)

8. QRr
   H+ + NADPH + Ubiquinone → NADP+ + Ubiquinol  (cytosol)
   Genes: WP_091594028.1

9. Thioredoxin reductase (NADPH) (TRDR), EC 1.8.1.9
   H+ + NADPH + Oxidized thioredoxin → NADP+ + Reduced thioredoxin  (cytosol)
   Genes: WP_076470621.1 or WP_091588886.1 or WP_091592300.1 or WP_091593827.1 or WP_091598232.1

10. CYO1a
   2 H+ [cytosol] + 2 Ferricytochrome c [cytosol] + Ubiquinol [cytosol] → 2 H+ [extracellular space] + 2 Ferrocytochrome c C42H53FeN8O6S2 [cytosol] + Ubiquinone [cytosol]
   Genes: WP_091596494.1 and WP_091596497.1 and WP_091596500.1

11. CYO1b
   0.5 O2 + 2 Ferrocytochrome c C42H53FeN8O6S2 → H2O + 2 Ferricytochrome c  (cytosol)
   Genes: WP_091591624.1 and WP_091596473.1 and WP_091596491.1 and WP_091597068.1

12. Cytochrome oxidase bd (menaquinol-8: 2 protons) (periplasm) (CYTBD2pp)
   2 H+ [cytosol] + Menaquinol 8 [cytosol] + 0.5 O2 [cytosol] → H2O [cytosol] + Menaquinone 8 [cytosol] + 2 H+ [periplasm]
   Genes: WP_091592417.1 and WP_091592419.1 and WP_091592423.1 and WP_091592425.1

13. L-Lactate dehydrogenase (menaquinone) (L_LACD3), EC 1.1.2.3
   L-Lactate + Menaquinone 8 → Menaquinol 8 + Pyruvate  (cytosol)
   Genes: WP_091598178.1 or (WP_091588658.1 and WP_091597998.1 and WP_091598001.1)

14. NADH dehydrogenase (menaquinone-8 & 0 protons) (NADH10)
   H+ + Menaquinone 8 + NADH → Menaquinol 8 + NAD+  (cytosol)
   Genes: WP_091589356.1 or WP_091596126.1

15. NADPH Quinone Reductase (Menaquinone-8) (NADPHQR3)
   H+ + Menaquinone 8 + NADPH → Menaquinol 8 + NADP+  (cytosol)
   Genes: WP_091596126.1

16. Dimethyl sulfoxide reductase (Demethylmenaquinol 8) (DMSOR2e)
   2-Demethylmenaquinol 8 [cytosol] + Dimethyl sulfoxide [extracellular space] → 2-Demethylmenaquinone 8 [cytosol] + Dimethyl sulfide [extracellular space] + H2O [extracellular space]

17. NADH dehydrogenase (demethylmenaquinone-8 & 0 protons) (NADH9)
   2-Demethylmenaquinone 8 + H+ + NADH → 2-Demethylmenaquinol 8 + NAD+  (cytosol)
   Genes: WP_091589356.1

18. Tetrathionate Dehydrogenase Demethylmenaquinol 8 periplasm (TETDHpp2)
   2-Demethylmenaquinol 8 [cytosol] + Tetrathionate [periplasm] → 2-Demethylmenaquinone 8 [cytosol] + 2 H+ [periplasm] + 2 Thiosulfate [periplasm]